Organism: Chenopodium quinoa
Source: MapMan bin assignment (MapMan store resource 546)

Genes assigned to this bin (5):
aur62040864-ra, aur62043023-ra, aur62041200-ra, aur62026897-ra, aur62043021-ra

MapMan bin: Cell division > cytokinesis > endoplasmic reticulum (ER) reorganisation > ER body formation factor (NAIP)
Identifier: 13.4.5.4
Parent bin: Cell division > cytokinesis > endoplasmic reticulum (ER) reorganisation
